EMBL GEMs Streptomyces albidoflavus NRRL B 1271: Nitrogen metabolism
Organism: Streptomyces albidoflavus NRRL B 1271
9 reactions and 8 genes.
The model file names no subsystems; reactions are grouped by the subsystem or pathway that their identifiers have in BiGG, VMH, KEGG or MetaCyc, so a group may be only a fragment of its pathway.

- Agmatine + H2O => H+ + Ammonium + N-Carbamoylputrescine in the cytosol. Agmatine deaminase (EC 3.5.3.12), no gene assigned.
- 2 H+ + 2 H2O + N-Carbamoylputrescine => Bicarbonate + Ammonium + Putrescine in the cytosol. N-carbamoylputrescine amidohydrolase, encoded by OG330_RS03455 [WP_003951862_1].
- Allantoin + H2O => Allantoate + H+ in the cytosol. Allantoinase (EC 3.5.2.5), encoded by OG330_RS00330 [WP_030305785_1] or WP_030309286.1 or WP_050777423.1.
- CO2 + 5,10-Methylenetetrahydrofolate + NADH + Ammonium => Glycine + NAD+ + 5,6,7,8-Tetrahydrofolate in the cytosol. GLYCL 2 (EC 2.1.2.10), encoded by WP_010642087.1.
- CO2 + H2O <=> Carbonic acid in the cytosol. Carboxylic acid dissociation, encoded by OG330_RS13515 [WP_003949845_1] or WP_030309854.1.
- NADH + 2 Nitric oxide + 2 O2 => H+ + NAD+ + 2 Nitrate in the cytosol. Nitric oxide dioxygenase (EC 1.14.12.17), encoded by WP_030306238.1.
- NADPH + 2 Nitric oxide + 2 O2 => H+ + NADP+ + 2 Nitrate in the cytosol. Nitric oxide dioxygenase (EC 1.14.12.17), encoded by WP_030306238.1.
- 3 Ubiquinol-8 [cytosol] + 2 H+ [periplasm] + Nitrite [periplasm] => 3 Ubiquinone-8 [cytosol] + 2 H2O [periplasm] + Ammonium [periplasm]. Nitrite Reductase (Ubiquinole-8, periplasm), no gene assigned.
- 2 H+ + H2O + (-)-Ureidoglycolate => CO2 + Glyoxylate + 2 Ammonium in the cytosol. Ureidoglycolate hydrolase (EC 3.5.3.19), no gene assigned.

Genes: OG330_RS00330, WP_030309286.1, WP_050777423.1, OG330_RS03455, WP_010642087.1, OG330_RS13515, WP_030309854.1, WP_030306238.1